Organism: Bos taurus

Receptors in cell-cell communication lists:
- CD44 (CD44 antigen): listed by ConnectomeDB2025; inferred from the human pair; PMID 26124272
- GLG1: listed by ConnectomeDB2025; inferred from the human pair; PMID 11404363

Ligand: SELE
Protein name: E-selectin